Organism: Lonicera japonica
Source: MapMan bin assignment (PLAZA 5.0)

Genes assigned to this bin (5):
Lj1A988T31, Lj2A434G48, Lj3A24G14, Lj7A414T46, Lj7C524T14

MapMan bin: Carbohydrate metabolism > sucrose metabolism > degradation > fructose kinase
Identifier: 3.1.4.4
Parent bin: Carbohydrate metabolism > sucrose metabolism > degradation
